A KEGG organism pathway
Organism: Tenacibaculum jejuense (Prokaryotes > Bacteria > Bacteroidota > Tenacibaculum)
Projected from a reference pathway through KEGG orthologs, so not all of it need apply to this organism.

Genes
* TJEJU_1115: Glycoside hydrolase family 47. Probable alpha-mannosidase [K10085]
* htpG (TJEJU_1717): Chaperone protein HtpG [K04079]

This pathway is Protein processing in endoplasmic reticulum - Tenacibaculum jejuense.
KEGG pathway tje04141
Class: Genetic Information Processing > Folding, sorting and degradation
